Tetrahydrofolate biosynthesis in Desulfosporosinus meridiei DSM 13257

Class: Cofactor biosynthesis. Proteins placed by automatic annotation (unreviewed entries).

Sub-pathway: 2-amino-4-hydroxy-6-hydroxymethyl-7,8-dihydropteridine diphosphate from 7,8-dihydroneopterin triphosphate
Step 3 of 4: dihydroneopterin aldolase (EC 4.1.2.25). Genes: Desmer_0081 (J7IPU3)
  7,8-dihydroneopterin = 6-hydroxymethyl-7,8-dihydropterin + glycolaldehyde [RHEA:10540]
Step 4 of 4: 2-amino-4-hydroxy-6-hydroxymethyldihydropteridine diphosphokinase (EC 2.7.6.3). Genes: Desmer_0082 (J7IKU5)
  6-hydroxymethyl-7,8-dihydropterin + ATP = (7,8-dihydropterin-6-yl)methyl diphosphate + AMP + H(+) [RHEA:11412]

Sub-pathway: 7,8-dihydrofolate from 2-amino-4-hydroxy-6-hydroxymethyl-7,8-dihydropteridine diphosphate and 4-aminobenzoate
Step 1 of 2: dihydropteroate synthase (EC 2.5.1.15). Genes: Desmer_0080 (J7IST9)
  (7,8-dihydropterin-6-yl)methyl diphosphate + 4-aminobenzoate = 7,8-dihydropteroate + diphosphate [RHEA:19949]
